7,8-dihydroneopterin triphosphate biosynthesis in Pseudonaja textilis

Class: Cofactor biosynthesis. Proteins placed by automatic annotation (unreviewed entries).

Sub-pathway: 7,8-dihydroneopterin triphosphate from GTP
Step 1 of 1: GTP cyclohydrolase I (EC 3.5.4.16). Genes: GCH1 (A0A670XZL2)
  GTP + H2O = 7,8-dihydroneopterin 3'-triphosphate + formate + H(+) [RHEA:17473]

Not placed at a step:
Other members. Genes: ENSPTXG00000001891.1 (A0A670XSF7)
